One subsystem of Gut microbiome atlas model msp_1652, a genome-scale metabolic model of unclassified Intestinimonas (metagenomic species pangenome msp_1652): 26 reactions.
The model file names no subsystems; reactions are grouped by the subsystem or pathway that their identifiers have in BiGG, VMH, KEGG or MetaCyc, so a group may be only a fragment of its pathway.

1. Acetyl-CoA:carbon-dioxide ligase (ADP-forming), EC 6.4.1.2
   ATP + Acetyl-CoA + H2CO3 ⇌ ADP + Phosphate + H+ + Malonyl-CoA  (cytosol)

2. Palmitate:CoA ligase (AMP-forming), EC 6.2.1.3
   ATP + CoA + H+ + Palmitate → PPi + AMP + Palmitoyl-CoA  (cytosol)

3. (3R)-3-Hydroxybutanoyl-[acyl-carrier-protein] hydro-lyase, EC 4.2.1.58
   (R)-3-Hydroxybutanoyl-[acyl-carrier protein] ⇌ H2O + But-2-enoyl-[acyl-carrier protein]  (cytosol)

4. Butyryl-[acyl-carrier protein]:malonyl-CoA, EC 1.3.1.9, 2.3.1.86
   NADH + H+ + But-2-enoyl-[acyl-carrier protein] → NAD + Butyryl-ACP  (cytosol)

5. (3R)-3-Hydroxypalmitoyl-[acyl-carrier-protein]:NADP+ oxidoreductase, EC 1.1.1.100, 2.3.1.85, 2.3.1.86
   NADPH + H+ + 3-oxohexadecanoyl-acp → NADP + R-3-hydroxypalmitoyl-acyl-carrierprotein-  (cytosol)

6. (3R)-3-Hydroxypalmitoyl-[acyl-carrier-protein] hydro-lyase, EC 2.3.1.85, 2.3.1.86, 4.2.1.61
   R-3-hydroxypalmitoyl-acyl-carrierprotein- ⇌ H2O + (2E)-Hexadecenoyl-[acp]  (cytosol)

7. Hexadecanoyl-[acyl-carrier protein]:malonyl-CoA, EC 1.3.1.9, 2.3.1.86
   NADH + H+ + (2E)-Hexadecenoyl-[acp] → NAD + hexadecanoyl-acp  (cytosol)

8. (3R)-3-Hydroxyhexanoyl-[acyl-carrier-protein]:NADP+ oxidoreductase, EC 1.1.1.100, 2.3.1.85, 2.3.1.86
   NADPH + H+ + 3-Oxohexanoyl-[acp] → NADP + D-3-Hydroxyhexanoyl-[acp]  (cytosol)

9. (3R)-3-Hydroxybutanoyl-[acyl-carrier-protein] hydro-lyase, EC 2.3.1.85, 2.3.1.86, 4.2.1.58
   D-3-Hydroxyhexanoyl-[acp] ⇌ H2O + (2E)-Hexenoyl-[acp]  (cytosol)

10. Hexanoyl-[acyl-carrier protein]:malonyl-CoA, EC 1.3.1.9, 2.3.1.86
   NADH + H+ + (2E)-Hexenoyl-[acp] → NAD + Hexanoyl-ACP  (cytosol)

11. (3R)-3-Hydroxydecanoyl-[acyl-carrier-protein]:NADP+ oxidoreductase, EC 1.1.1.100, 2.3.1.85, 2.3.1.86
   NADPH + H+ + 3-oxodecanoyl-acp → NADP + (R)-3-Hydroxydecanoyl-[acyl-carrier protein]  (cytosol)

12. (3R)-3-Hydroxybutanoyl-[acyl-carrier-protein] hydro-lyase, EC 2.3.1.85, 2.3.1.86, 4.2.1.58, 4.2.1.60, 4.2.1.61
   (R)-3-Hydroxydecanoyl-[acyl-carrier protein] ⇌ H2O + (2E)-Decenoyl-[acp]  (cytosol)

13. Decanoyl-[acyl-carrier protein]:malonyl-CoA, EC 1.3.1.9, 2.3.1.86
   NADH + H+ + (2E)-Decenoyl-[acp] → NAD + Decanoyl-ACP  (cytosol)

14. (3R)-3-Hydroxybutanoyl-[acyl-carrier protein]:NADP+ oxidoreductase, EC 1.1.1.100, 2.3.1.85, 2.3.1.86
   NADP + (R)-3-Hydroxybutanoyl-[acyl-carrier protein] ⇌ NADPH + H+ + Acetoacetyl-ACP  (cytosol)

15. (3R)-3-Hydroxydodecanoyl-[acyl-carrier-protein]:NADP+ oxidoreductase, EC 1.1.1.100, 2.3.1.85, 2.3.1.86
   NADPH + H+ + 3-oxododecanoyl-acp → NADP + D-3-Hydroxydodecanoyl-[acp]  (cytosol)

16. (3R)-3-Hydroxybutanoyl-[acyl-carrier-protein] hydro-lyase, EC 2.3.1.85, 2.3.1.86, 4.2.1.58, 4.2.1.60, 4.2.1.61
   D-3-Hydroxydodecanoyl-[acp] ⇌ H2O + (2E)-Dodecenoyl-[acp]  (cytosol)

17. Dodecanoyl-[acyl-carrier protein]:malonyl-CoA, EC 1.3.1.9, 2.3.1.86
   NADH + H+ + (2E)-Dodecenoyl-[acp] → NAD + Dodecanoyl-ACP  (cytosol)

18. (3R)-3-Hydroxyoctanoyl-[acyl-carrier-protein]:NADP+ oxidoreductase, EC 1.1.1.100, 2.3.1.85, 2.3.1.86
   NADPH + H+ + 3-oxooctanoyl-acp → NADP + (R)-3-Hydroxyoctanoyl-[acyl-carrier protein]  (cytosol)

19. (3R)-3-Hydroxybutanoyl-[acyl-carrier-protein] hydro-lyase, EC 2.3.1.85, 2.3.1.86, 4.2.1.58, 4.2.1.59, 4.2.1.61
   (R)-3-Hydroxyoctanoyl-[acyl-carrier protein] ⇌ H2O + (2E)-Octenoyl-[acp]  (cytosol)

20. Octanoyl-[acyl-carrier protein]:malonyl-CoA, EC 1.3.1.9, 2.3.1.86
   NADH + H+ + (2E)-Octenoyl-[acp] → NAD + Octanoyl-ACP  (cytosol)

21. (3R)-3-Hydroxytetradecanoyl-[acyl-carrier-protein]:NADP+, EC 1.1.1.100, 2.3.1.85, 2.3.1.86
   NADPH + H+ + 3-oxotetradecanoyl-acp → NADP + HMA  (cytosol)

22. (3R)-3-Hydroxypalmitoyl-[acyl-carrier-protein] hydro-lyase, EC 2.3.1.85, 2.3.1.86, 4.2.1.61
   HMA ⇌ H2O + (2E)-Tetradecenoyl-[acp]  (cytosol)

23. Tetradecanoyl-[acyl-carrier protein]:malonyl-CoA, EC 1.3.1.9, 2.3.1.86
   NADH + H+ + (2E)-Tetradecenoyl-[acp] → NAD + Myristoyl-ACP  (cytosol)

24. 3oxoacyl-acp reductase (c18:0), EC 1.1.1.100
   NADPH + H+ + 3-Oxostearoyl-[acp] → NADP + 3-Hydroxystearoyl-[acp]  (cytosol)

25. 3hydroxyacyl-acp dehydratase (c18:0), EC 4.2.1.-
   H2O + (2E)-Octadecenoyl-[acp] → 3-Hydroxystearoyl-[acp]  (cytosol)

26. rxn07579, EC 1.3.1.-
   NADH + H+ + (2E)-Octadecenoyl-[acp] → NAD + Stearoyl-[acyl-carrier protein]  (cytosol)

Subsystem: Fatty acid biosynthesis